Gut microbiome atlas model msp_0384: Transport
Organism: unclassified Clostridiales 5 (metagenomic species pangenome msp_0384)
156 reactions.
The model file names no subsystems; reactions are grouped by the subsystem or pathway that their identifiers have in BiGG, VMH, KEGG or MetaCyc, so a group may be only a fragment of its pathway.

1. t_Cl
   Cl- [boundary] <=> Cl- [cytosol]

2. t_Sulfate
   Sulfate [boundary] <=> Sulfate [cytosol]

3. t_Cu2+
   Cu2+ [boundary] <=> Cu2+ [cytosol]

4. t_Mg
   Mg [boundary] <=> Mg [cytosol]

5. t_Ca2+
   Ca2+ [boundary] <=> Ca2+ [cytosol]

6. t_NH3
   NH3 [boundary] <=> NH3 [cytosol]

7. t_H2O
   H2O [boundary] <=> H2O [cytosol]

8. t_Biomass
   Biomass [boundary] <=> Biomass [cytosol]

9. t_Butyrate
   Butyrate [boundary] <=> Butyrate [cytosol]

10. t_D-Lactate
   D-Lactate [boundary] <=> D-Lactate [cytosol]

11. t_Ethanol
   Ethanol [boundary] <=> Ethanol [cytosol]

12. t_Formate
   Formate [boundary] <=> Formate [cytosol]

13. t_H2
   H2 [boundary] <=> H2 [cytosol]

14. t_L-Lactate
   L-Lactate [boundary] <=> L-Lactate [cytosol]

15. t_Nitrite
   Nitrite [boundary] <=> Nitrite [cytosol]

16. t_Phosphate
   Phosphate [boundary] <=> Phosphate [cytosol]

17. t_Propionate
   Propionate [boundary] <=> Propionate [cytosol]

18. t_O2
   O2 [boundary] <=> O2 [cytosol]

19. t_D-Glucose
   D-Glucose [boundary] <=> D-Glucose [cytosol]

20. t_CO2
   CO2 [boundary] <=> CO2 [cytosol]

21. t_Acetate
   Acetate [boundary] <=> Acetate [cytosol]

22. t_Succinate
   Succinate [boundary] <=> Succinate [cytosol]

23. t_H2S
   H2S [boundary] <=> H2S [cytosol]

24. t_Fe2
   Fe2+ [boundary] <=> Fe2+ [cytosol]

25. t_fe3
   fe3 [boundary] <=> fe3 [cytosol]

26. t_Acetaldehyde
   Acetaldehyde [boundary] <=> Acetaldehyde [cytosol]

27. t_Adenosine
   Adenosine [boundary] <=> Adenosine [cytosol]

28. t_AMP
   AMP [boundary] <=> AMP [cytosol]

29. t_Amylotriose
   Amylotriose [boundary] <=> Amylotriose [cytosol]

30. t_BIOT
   BIOT [boundary] <=> BIOT [cytosol]

31. t_Choline
   Choline [boundary] <=> Choline [cytosol]

32. t_Cytidine
   Cytidine [boundary] <=> Cytidine [cytosol]

33. t_Cytosine
   Cytosine [boundary] <=> Cytosine [cytosol]

34. t_DAlanine
   D-Alanine [boundary] <=> D-Alanine [cytosol]

35. t_Deoxyadenosine
   Deoxyadenosine [boundary] <=> Deoxyadenosine [cytosol]

36. t_Deoxycytidine
   Deoxycytidine [boundary] <=> Deoxycytidine [cytosol]

37. t_Deoxyguanosine
   Deoxyguanosine [boundary] <=> Deoxyguanosine [cytosol]

38. t_Deoxyinosine
   Deoxyinosine [boundary] <=> Deoxyinosine [cytosol]

39. t_Deoxyuridine
   Deoxyuridine [boundary] <=> Deoxyuridine [cytosol]

40. t_DRibose
   D-Ribose [boundary] <=> D-Ribose [cytosol]

41. t_DSerine
   D-Serine [boundary] <=> D-Serine [cytosol]

42. t_Glycerol
   Glycerol [boundary] <=> Glycerol [cytosol]

43. t_GSH
   GSH [boundary] <=> GSH [cytosol]

44. t_Guanine
   Guanine [boundary] <=> Guanine [cytosol]

45. t_H2S2O3
   H2S2O3 [boundary] <=> H2S2O3 [cytosol]

46. t_Heme
   Heme [boundary] <=> Heme [cytosol]

47. t_Homocysteine
   Homocysteine [boundary] <=> Homocysteine [cytosol]

48. t_HYXN
   HYXN [boundary] <=> HYXN [cytosol]

49. t_Inosine
   Inosine [boundary] <=> Inosine [cytosol]

50. t_LACT
   LACT [boundary] <=> LACT [cytosol]

51. t_LAlanine
   L-Alanine [boundary] <=> L-Alanine [cytosol]

52. t_LArabinose
   L-Arabinose [boundary] <=> L-Arabinose [cytosol]

53. t_LArginine
   L-Arginine [boundary] <=> L-Arginine [cytosol]

54. t_LAsparagine
   L-Asparagine [boundary] <=> L-Asparagine [cytosol]

55. t_LAspartate
   L-Aspartate [boundary] <=> L-Aspartate [cytosol]

56. t_LCysteine
   L-Cysteine [boundary] <=> L-Cysteine [cytosol]

57. t_LGlutamate
   L-Glutamate [boundary] <=> L-Glutamate [cytosol]

58. t_LGlutamine
   L-Glutamine [boundary] <=> L-Glutamine [cytosol]

59. t_LHistidine
   L-Histidine [boundary] <=> L-Histidine [cytosol]

60. t_LInositol
   L-Inositol [boundary] <=> L-Inositol [cytosol]

61. t_LIsoleucine
   L-Isoleucine [boundary] <=> L-Isoleucine [cytosol]

62. t_LLeucine
   L-Leucine [boundary] <=> L-Leucine [cytosol]

63. t_LLysine
   L-Lysine [boundary] <=> L-Lysine [cytosol]

64. t_LMethionine
   L-Methionine [boundary] <=> L-Methionine [cytosol]

65. t_LPhenylalanine
   L-Phenylalanine [boundary] <=> L-Phenylalanine [cytosol]

66. t_LThreonine
   L-Threonine [boundary] <=> L-Threonine [cytosol]

67. t_LTryptophan
   L-Tryptophan [boundary] <=> L-Tryptophan [cytosol]

68. t_LTyrosine
   L-Tyrosine [boundary] <=> L-Tyrosine [cytosol]

69. t_LValine
   L-Valine [boundary] <=> L-Valine [cytosol]

70. t_Maltose
   Maltose [boundary] <=> Maltose [cytosol]

71. t_Niacin
   Niacin [boundary] <=> Niacin [cytosol]

72. t_Ornithine
   Ornithine [boundary] <=> Ornithine [cytosol]

73. t_PPi
   PPi [boundary] <=> PPi [cytosol]

74. t_Pyridoxol
   Pyridoxol [boundary] <=> Pyridoxol [cytosol]

75. t_XAN
   XAN [boundary] <=> XAN [cytosol]

76. t_5Deoxyadenosine
   5'-Deoxyadenosine [boundary] <=> 5'-Deoxyadenosine [cytosol]

77. t_Acetoacetate
   Acetoacetate [boundary] <=> Acetoacetate [cytosol]

78. t_Calomide
   Calomide [boundary] <=> Calomide [cytosol]

79. t_Cbl
   Cbl [boundary] <=> Cbl [cytosol]

80. t_Citrate
   Citrate [boundary] <=> Citrate [cytosol]

81. t_CysGly
   Cys-Gly [boundary] <=> Cys-Gly [cytosol]

82. t_Dulcose
   Dulcose [boundary] <=> Dulcose [cytosol]

83. t_Glycine
   Glycine [boundary] <=> Glycine [cytosol]

84. t_Glycolaldehyde
   Glycolaldehyde [boundary] <=> Glycolaldehyde [cytosol]

85. t_LProline
   L-Proline [boundary] <=> L-Proline [cytosol]

86. t_Maltohexaose
   Maltohexaose [boundary] <=> Maltohexaose [cytosol]

87. t_Methanol
   Methanol [boundary] <=> Methanol [cytosol]

88. t_NAcetylDglucosamine
   N-Acetyl-D-glucosamine [boundary] <=> N-Acetyl-D-glucosamine [cytosol]

89. t_PM
   PM [boundary] <=> PM [cytosol]

90. t_Putrescine
   Putrescine [boundary] <=> Putrescine [cytosol]

91. t_Pyridoxal
   Pyridoxal [boundary] <=> Pyridoxal [cytosol]

92. t_Riboflavin
   Riboflavin [boundary] <=> Riboflavin [cytosol]

93. t_Sorbitol
   Sorbitol [boundary] <=> Sorbitol [cytosol]

94. t_Spermidine
   Spermidine [boundary] <=> Spermidine [cytosol]

95. t_Sucrose
   Sucrose [boundary] <=> Sucrose [cytosol]

96. t_Taurine
   Taurine [boundary] <=> Taurine [cytosol]

97. t_Thiamin
   Thiamin [boundary] <=> Thiamin [cytosol]

98. t_Thyminose
   Thyminose [boundary] <=> Thyminose [cytosol]

99. t_TRHL
   TRHL [boundary] <=> TRHL [cytosol]

100. t_Uracil
   Uracil [boundary] <=> Uracil [cytosol]

101. t_Uridine
   Uridine [boundary] <=> Uridine [cytosol]

102. t_Mn2+
   Mn2+ [boundary] <=> Mn2+ [cytosol]

103. t_Formaldehyde
   Formaldehyde [boundary] <=> Formaldehyde [cytosol]

104. t_Fumarate
   Fumarate [boundary] <=> Fumarate [cytosol]

105. t_Oxidized glutathione
   Oxidized glutathione [boundary] <=> Oxidized glutathione [cytosol]

106. t_Adenine
   Adenine [boundary] <=> Adenine [cytosol]

107. t_Nicotinamide
   Nicotinamide [boundary] <=> Nicotinamide [cytosol]

108. t_4-Hydroxybenzoate
   4-Hydroxybenzoate [boundary] <=> 4-Hydroxybenzoate [cytosol]

109. t_Co2+
   Co2+ [boundary] <=> Co2+ [cytosol]

110. t_D-Glutamate
   D-Glutamate [boundary] <=> D-Glutamate [cytosol]

111. t_Chorismate
   Chorismate [boundary] <=> Chorismate [cytosol]

112. t_Folate
   Folate [boundary] <=> Folate [cytosol]

113. t_N-Acetyl-D-mannosamine
   N-Acetyl-D-mannosamine [boundary] <=> N-Acetyl-D-mannosamine [cytosol]

114. t_Siroheme
   Siroheme [boundary] <=> Siroheme [cytosol]

115. t_Menaquinone 7
   Menaquinone 7 [boundary] <=> Menaquinone 7 [cytosol]

116. NADH dehydrogenase (menaquinone-7 & 4 protons) (rxn13727), EC 1.6.5.3
   NADH [cytosol] + 5 H+ [cytosol] + Menaquinone 7 [cytosol] => NAD [cytosol] + mql7 [cytosol] + 4 H+ [extracellularC]

117. Nitrite Reductase (rxn13735), EC 1.7.2.2
   3 mql7 [cytosol] + 2 H+ [extracellular] + Nitrite [extracellular] => 3 Menaquinone 7 [cytosol] + NH3 [extracellular] + 2 H2O [extracellular]

118. NADH dehydrogenase (Menaquinone 7 & 2 protons) (rxn12665)
   NADH [cytosol] + 3 H+ [cytosol] + Menaquinone 7 [cytosol] => NAD [cytosol] + mql7 [cytosol] + 2 H+ [extracellularC]

119. t_2-Demethylmenaquinone 8
   2-Demethylmenaquinone 8 [boundary] <=> 2-Demethylmenaquinone 8 [cytosol]

120. NADH dehydrogenase (demethylmenaquinone-8 & 3 protons) (periplasm) (rxn08974), EC 1.6.5.3
   NADH [cytosol] + 2-Demethylmenaquinone 8 [cytosol] + H+ [extracellularC] => NAD [cytosol] + 2-Demethylmenaquinol 8 [cytosol]

121. NADH dehydrogenase (demethylmenaquinone-8 & 2.8 protons) (rxn10124), EC 1.6.5.3
   NADH [cytosol] + 3.8 H+ [cytosol] + 2-Demethylmenaquinone 8 [cytosol] => NAD [cytosol] + 2-Demethylmenaquinol 8 [cytosol] + 2.8 H+ [extracellularC]

122. t_Menaquinone 8
   Menaquinone 8 [boundary] <=> Menaquinone 8 [cytosol]

123. NADH dehydrogenase (menaquinone-8 & 3 protons) (periplasm) (rxn08973), EC 1.6.5.3
   NADH [cytosol] + 4 H+ [cytosol] + Menaquinone 8 [cytosol] => NAD [cytosol] + Menaquinol 8 [cytosol] + 3 H+ [extracellularC]

124. NADH dehydrogenase (menaquinone-8 & 2 protons) (rxn10123), EC 1.6.5.3
   NADH [cytosol] + 3 H+ [cytosol] + Menaquinone 8 [cytosol] => NAD [cytosol] + Menaquinol 8 [cytosol] + 2 H+ [extracellularC]

125. t_Ubiquinone-8
   Ubiquinone-8 [boundary] <=> Ubiquinone-8 [cytosol]

126. t_2-Oxobutyrate
   2-Oxobutyrate [boundary] <=> 2-Oxobutyrate [cytosol]

127. t_3MOP
   3MOP [boundary] <=> 3MOP [cytosol]

128. t_Neu5Ac
   Neu5Ac [boundary] <=> Neu5Ac [cytosol]

129. t_Glycerol-3-phosphate
   Glycerol-3-phosphate [boundary] <=> Glycerol-3-phosphate [cytosol]

130. t_H+
   H+ [boundary] <=> H+ [cytosol]

131. t_Nicotinamide ribonucleotide
   Nicotinamide ribonucleotide [boundary] <=> Nicotinamide ribonucleotide [cytosol]

132. t_PAN
   PAN [boundary] <=> PAN [cytosol]

133. t_Pyridoxal phosphate
   Pyridoxal phosphate [boundary] <=> Pyridoxal phosphate [cytosol]

134. t_Zn2+
   Zn2+ [boundary] <=> Zn2+ [cytosol]

135. t_1,2-Diacyl-sn-glycerol dioctadecanoyl
   1,2-Diacyl-sn-glycerol dioctadecanoyl [boundary] <=> 1,2-Diacyl-sn-glycerol dioctadecanoyl [cytosol]

136. t_meso-2,6-Diaminopimelate
   meso-2,6-Diaminopimelate [boundary] <=> meso-2,6-Diaminopimelate [cytosol]

137. t_L-Serine
   L-Serine [boundary] <=> L-Serine [cytosol]

138. t_D-Fructose
   D-Fructose [boundary] <=> D-Fructose [cytosol]

139. t_D-Mannose
   D-Mannose [boundary] <=> D-Mannose [cytosol]

140. t_beta D-Galactose
   beta D-Galactose [boundary] <=> beta D-Galactose [cytosol]

141. t_L-Fucose
   L-Fucose [boundary] <=> L-Fucose [cytosol]

142. t_Arabinan
   Arabinan [boundary] <=> Arabinan [cytosol]

143. t_Starch
   Starch [boundary] <=> Starch [cytosol]

144. t_octanoate
   octanoate [boundary] <=> octanoate [cytosol]

145. t_Amylose
   Amylose [boundary] <=> Amylose [cytosol]

146. t_Raffinose_Melitose
   Melitose [boundary] <=> Melitose [cytosol]

147. t_Isovaleric_acid
   Isovaleric acid [boundary] <=> Isovaleric acid [cytosol]

148. t_H2O2
   H2O2 [boundary] <=> H2O2 [cytosol]

149. t_Nitric_oxide
   NO [boundary] <=> NO [cytosol]

150. NADH dehydrogenase (ubiquinone-8 & 3 protons) (periplasm) (rxn08972), EC 1.6.5.3
   NADH [cytosol] + 4 H+ [cytosol] + Ubiquinone-8 [cytosol] => NAD [cytosol] + Ubiquinol-8 [cytosol] + 3 H+ [extracellularC]

151. NADH:ubiquinone oxidoreductase (rxn06111), EC 1.6.5.3, 1.6.99.3
   QH2 [cytosol] => Q [cytosol] + 2 H+ [extracellularC]

152. NADH dehydrogenase (ubiquinone-8 & 4 protons) (rxn13726), EC 1.6.5.3
   NADH [cytosol] + 5 H+ [cytosol] + Ubiquinone-8 [cytosol] => NAD [cytosol] + Ubiquinol-8 [cytosol] + 4 H+ [extracellularC]

153. NADH dehydrogenase (ubiquinone-8 & 3.5 protons) (rxn10122), EC 1.6.5.3
   NADH [cytosol] + 4.5 H+ [cytosol] + Ubiquinone-8 [cytosol] => NAD [cytosol] + Ubiquinol-8 [cytosol] + 3.5 H+ [extracellularC]

154. t_Sulfite
   Sulfite [boundary] <=> Sulfite [cytosol]

155. Nitrite Reductase (rxn13734), EC 1.7.2.2
   3 methymenaquinol 7 [cytosol] + 2 H+ [extracellular] + Nitrite [extracellular] => 3 methylmenaquinone 7 [cytosol] + NH3 [extracellular] + 2 H2O [extracellular]

156. NADH dehydrogenase (methylmenaquinone-7 & 4 protons) (rxn13729), EC 1.6.5.3
   NADH [cytosol] + 5 H+ [cytosol] + methylmenaquinone 7 [cytosol] => NAD [cytosol] + methymenaquinol 7 [cytosol] + 4 H+ [extracellularC]